# Chromatin organisation > organelle machinery > plastid nucleoid-associated activities > regulatory protein (TCP34)

Organism: Triticum dicoccoides
Source: MapMan bin assignment (PLAZA 5.0)

Genes assigned to this bin (2):
- TRIDC5AG054120
- TRIDC5BG058090

Identifier: 12.6.2.2
Parent bin: Chromatin organisation > organelle machinery > plastid nucleoid-associated activities
